# nrcam
Organism: Xenopus tropicalis

Receptors in cell-cell communication lists:
cntn2: listed by ConnectomeDB2025; inferred from the human pair; PMID 1720120
nfasc: listed by ConnectomeDB2025; inferred from the human pair; PMID 11728309